Organism: Frankia alni ACN14a. Proteins placed by automatic annotation (unreviewed entries).

Sub-pathway: GMP from XMP (L-Gln route)
Step 1 of 1: GMP synthase (glutamine-hydrolyzing) (EC 6.3.5.2). Genes: guaA (FRAAL1150, Q0RRK6)
  XMP + L-glutamine + ATP + H2O = GMP + L-glutamate + AMP + diphosphate + 2 H(+) [RHEA:11680]

Pathway: GMP biosynthesis (purine metabolism) in Frankia alni ACN14a.
